MapMan bin: RNA biosynthesis > RNA polymerase III-dependent transcription > TFIIIe transcription factor complex
Species: Carpinus fangiana
Database: MapMan bin assignment (PLAZA 5.0)
Identifier: 15.4.5
Parent bin: RNA biosynthesis > RNA polymerase III-dependent transcription
Child terms with annotated genes: RNA biosynthesis > RNA polymerase III-dependent transcription > TFIIIe transcription factor complex > component RPC82 (2); RNA biosynthesis > RNA polymerase III-dependent transcription > TFIIIe transcription factor complex > component RPC34 (1); RNA biosynthesis > RNA polymerase III-dependent transcription > TFIIIe transcription factor complex > component RPC31 (1)

RNA biosynthesis > RNA polymerase III-dependent transcription > TFIIIe transcription factor complex > component RPC82 (2):
Cfa002753 Cfa022980

RNA biosynthesis > RNA polymerase III-dependent transcription > TFIIIe transcription factor complex > component RPC34 (1):
Cfa001979

RNA biosynthesis > RNA polymerase III-dependent transcription > TFIIIe transcription factor complex > component RPC31 (1):
Cfa015335
